Pathway: alpha-Linolenic acid metabolism - Burkholderia lata
KEGG pathway bur00592
Organism: Burkholderia lata (Prokaryotes > Bacteria > Betaproteobacteria > Burkholderia)
Projected from a reference pathway through KEGG orthologs, so not all of it need apply to this organism.
Class: Metabolism > Lipid metabolism

[Reactions]
- 3-Oxo-OPC8-CoA => OPC6-CoA. OPC6-CoA + Acetyl-CoA <=> CoA + 3-Oxo-OPC8-CoA (R07891, EC 2.3.1.16). Catalysed by acetyl-CoA acyltransferase: Bcep18194_A6046, Bcep18194_C7118.
- 3-Oxo-OPC6-CoA => OPC4-CoA. OPC4-CoA + Acetyl-CoA <=> CoA + 3-Oxo-OPC6-CoA (R07895, EC 2.3.1.16). Catalysed by acetyl-CoA acyltransferase: Bcep18194_A6046, Bcep18194_C7118.
- 3-Oxo-OPC4-CoA => (+)-7-Isojasmonic acid CoA. (+)-7-Isojasmonic acid CoA + Acetyl-CoA <=> CoA + 3-Oxo-OPC4-CoA (R07899, EC 2.3.1.16). Catalysed by acetyl-CoA acyltransferase: Bcep18194_A6046, Bcep18194_C7118.
